Primary bile acid biosynthesis in Schaalia meyeri
Subsystem of 52773.3 (emmamglass/PATHGENN), a genome-scale metabolic model of Schaalia meyeri. It holds 3 reactions and 1 gene.
The model file names no subsystems; reactions are grouped by the subsystem or pathway that their identifiers have in BiGG, VMH, KEGG or MetaCyc, so a group may be only a fragment of its pathway.
The model names genes by KEGG entries, such as pcay:FRD00_09620. These are probably homologs, not this organism's own genes.

reaction | equation | compartment | EC | gene rule | PMID
3Alpha,7Alpha,24-Trihydroxy-5Beta-Cholestanoyl-Coa Hydro-Lyase [3Alpha,7Alpha-Dihydroxy-5Beta-Cholest-24-Enoyl-Coa-Forming] | 3alpha,7alpha-Dihydroxy-5beta-cholest-24-enoyl-CoA + H2O ⇌ 3alpha,7alpha,24-Trihydroxy-5beta-cholestanoyl-CoA | cytosol | 4.2.1.107 | pcay:FRD00_09620 | -
(24R,25R)-3alpha,7alpha,12alpha,24-tetrahydroxy-5beta-cholestanoyl-CoA hydro-lyase | (24R,25R)-3alpha,7alpha,12alpha,24-Tetrahydroxy-5beta-cholestan-26- oyl-CoA ⇌ 3alpha,7alpha,12alpha-Trihydroxy-5beta-cholest-24-enoyl-CoA + H2O | cytosol | 4.2.1.107 | pcay:FRD00_09620 | -
3alpha,7alpha,12alpha,24-tetrahydroxy-5beta-cholestanoyl-CoA:NAD+ oxidoreductase | NAD + (24R,25R)-3alpha,7alpha,12alpha,24-Tetrahydroxy-5beta-cholestan-26- oyl-CoA ⇌ 3alpha,7alpha,12alpha-Trihydroxy-5beta-24-oxocholestanoyl-CoA + NADH + H+ | cytosol | 1.1.1.35 | pcay:FRD00_09620 | -